Organism: Physcomitrium patens
Source: MapMan bin assignment (PLAZA 5.0)

Genes assigned to this bin (1):
- LOC112284865 (tRNA(His) guanylyltransferase 2)

MapMan bin: RNA processing > RNA modification > histidine-tRNA maturation > histidine-tRNA guanylyltransferase (ICA)
Identifier: 16.5.10.1
Parent bin: RNA processing > RNA modification > histidine-tRNA maturation
